Organism: Citrus clementina
Source: MapMan bin assignment (PLAZA 5.0)

Genes assigned to this bin (4):
LOC18034296, LOC18033729, LOC18035222, LOC18034359

MapMan bin: Secondary metabolism > terpenoids > methylerythritol phosphate (MEP) pathway > 4-hydroxy-3-methylbut-2-enyl diphosphate reductase
Identifier: 9.1.2.8
Parent bin: Secondary metabolism > terpenoids > methylerythritol phosphate (MEP) pathway
